MapMan bin: RNA processing > organelle machinery > pre-mRNA splicing > mitochondrial RNA splicing > group-II intron splicing > splicing factor (MISF74)
Species: Olea europaea
Database: MapMan bin assignment (PLAZA 5.0)
Identifier: 16.11.4.2.1.12
Parent bin: RNA processing > organelle machinery > pre-mRNA splicing > mitochondrial RNA splicing > group-II intron splicing

Genes assigned to this bin (1):
- Oeu035561.1
